MapMan bin: External stimuli response > light > UV-A/blue light > cryptochrome-mediated photoperception > cryptochrome photoreceptor (CRY)
Species: Ceratophyllum demersum
Database: MapMan bin assignment (PLAZA 5.0)
Identifier: 26.1.2.1.1
Parent bin: External stimuli response > light > UV-A/blue light > cryptochrome-mediated photoperception

Genes assigned to this bin (6):
- CDE02G2617
- CDE03G0064
- CDE03G0422
- CDE04G1338
- CDE05G3685
- CDE06G0611
